One subsystem of EMBL GEMs Syntrophothermus lipocalidus DSM 12680, a genome-scale metabolic model of Syntrophothermus lipocalidus DSM 12680: 41 reactions and 11 genes.
The model file names no subsystems; reactions are grouped by the subsystem or pathway that their identifiers have in BiGG, VMH, KEGG or MetaCyc, so a group may be only a fragment of its pathway.

1. 2-Acyl-sn-glycero-3-phosphoethanolamine (n-C16:1) transporter via facilitated diffusion (periplasm)
   2-Acyl-sn-glycero-3-phosphoethanolamine (n-C16:1) [periplasm] => 2-Acyl-sn-glycero-3-phosphoethanolamine (n-C16:1) [cytosol]

2. 2-Acyl-sn-glycero-3-phosphoglycerol (n-C14:0) transporter via facilitated diffusion (periplasm)
   2-Acyl-sn-glycero-3-phosphoglycerol (n-C14:0) [periplasm] => 2-Acyl-sn-glycero-3-phosphoglycerol (n-C14:0) [cytosol]

3. 2-Acyl-sn-glycero-3-phosphoglycerol (n-C16:1) transporter via facilitated diffusion (periplasm)
   2-Acyl-sn-glycero-3-phosphoglycerol (n-C16:1) [periplasm] => 2-Acyl-sn-glycero-3-phosphoglycerol (n-C16:1) [cytosol]

4. 2-Acyl-sn-glycero-3-phosphoglycerol (n-C18:1) transporter via facilitated diffusion (periplasm)
   2-Acyl-sn-glycero-3-phosphoglycerol (n-C18:1) [periplasm] => 2-Acyl-sn-glycero-3-phosphoglycerol (n-C18:1) [cytosol]

5. Na+/Isovalerate symport (periplasm)
   Sodium [periplasm] + 3-Methylbutanoic acid [periplasm] => Sodium [cytosol] + 3-Methylbutanoic acid [cytosol]

6. 4 hydroxyphenylacetate transport in via proton symport periplasm
   H+ [periplasm] + 4-Hydroxyphenylacetate [periplasm] => H+ [cytosol] + 4-Hydroxyphenylacetate [cytosol]
   Genes: WP_013175468.1

7. D-alanyl-D-alanine (DalaDala) transport via ABC system (periplasm)
   ATP [cytosol] + H2O [cytosol] + D-Alanyl-D-alanine [periplasm] => ADP [cytosol] + D-Alanyl-D-alanine [cytosol] + H+ [cytosol] + Phosphate [cytosol]

8. Arginine/agmatine antiport (periplasm)
   Agmatine [cytosol] + L-Arginine [periplasm] <=> L-Arginine [cytosol] + Agmatine [periplasm]

9. Arsenite transporter via sodium antiport (periplasm)
   Arsenite [cytosol] + Sodium [periplasm] => Sodium [cytosol] + Arsenite [periplasm]
   Genes: WP_013176333.1

10. Arsenite efflux via ATP hydrolysis (periplasm), EC 3.6.3.16
   Arsenite [cytosol] + ATP [cytosol] + H2O [cytosol] => ADP [cytosol] + H+ [cytosol] + Phosphate [cytosol] + Arsenite [periplasm]
   Genes: WP_013175847.1

11. CO2 transporter via diffusion (periplasm)
   CO2 [periplasm] <=> CO2 [cytosol]
   Genes: none (spontaneous)

12. L-carnitine outward transport (H+ antiport)
   L-Carnitine [periplasm] + H+ [periplasm] <=> L-Carnitine [cytosol] + H+ [cytosol]

13. D-alanine transport in via proton symport (periplasm)
   D-Alanine [periplasm] + H+ [periplasm] => D-Alanine [cytosol] + H+ [cytosol]

14. Ethanol reversible transport via diffusion (periplasm)
   Ethanol [periplasm] <=> Ethanol [cytosol]
   Genes: none (spontaneous)

15. Iron (II) transport via ABC system (GTP) (periplasm)
   GTP [cytosol] + H2O [cytosol] + Fe2+ [periplasm] => Fe2+ [cytosol] + GDP [cytosol] + H+ [cytosol] + Phosphate [cytosol]
   Genes: WP_083761997.1

16. Iron (III) transport via ABC system (GTP) (periplasm)
   GTP [cytosol] + H2O [cytosol] + Fe3+ [periplasm] => Fe3+ [cytosol] + GDP [cytosol] + H+ [cytosol] + Phosphate [cytosol]
   Genes: WP_083761997.1

17. D-glycerate transport via proton symport, reversible (periplasm)
   (R)-Glycerate [periplasm] + H+ [periplasm] <=> (R)-Glycerate [cytosol] + H+ [cytosol]
   Genes: WP_013175369.1

18. Glycolate transport via proton symport, reversible (periplasm)
   Glycolate [periplasm] + H+ [periplasm] <=> Glycolate [cytosol] + H+ [cytosol]
   Genes: WP_041433036.1

19. Glycerol transport via channel (periplasm)
   Glycerol [cytosol] <=> Glycerol [periplasm]
   Genes: none (spontaneous)

20. H2O transport via diffusion (periplasm)
   H2O [periplasm] <=> H2O [cytosol]
   Genes: none (spontaneous)

21. Hydrogen transport diffusion (periplasm)
   H2 [periplasm] <=> H2 [cytosol]
   Genes: none (spontaneous)

22. Methanol reversible transport via diffusion (periplasm)
   Methanol [periplasm] <=> Methanol [cytosol]
   Genes: none (spontaneous)

23. L-methionine R-oxide transport via ABC system (periplasm)
   ATP [cytosol] + H2O [cytosol] + L-methionine-R-sulfoxide [periplasm] => ADP [cytosol] + H+ [cytosol] + L-methionine-R-sulfoxide [cytosol] + Phosphate [cytosol]

24. Nitrogen exchange, diffusion (periplasm)
   Nitrogen [periplasm] <=> Nitrogen [cytosol]

25. Oxalate:Formate antiporter (periplasm)
   Formate [cytosol] + Oxalate [periplasm] <=> Oxalate [cytosol] + Formate [periplasm]
   Genes: WP_013174770.1

26. Phosphatidylethanolamine transport via ABC system (n-C12:0, periplasm)
   ATP [cytosol] + H2O [cytosol] + Phosphatidylethanolamine (didodecanoyl, n-C12:0) [cytosol] => ADP [cytosol] + H+ [cytosol] + Phosphate [cytosol] + Phosphatidylethanolamine (didodecanoyl, n-C12:0) [periplasm]

27. Phosphatidylethanolamine transport via ABC system (n-C14:0, periplasm)
   ATP [cytosol] + H2O [cytosol] + Phosphatidylethanolamine (ditetradecanoyl, n-C14:0) [cytosol] => ADP [cytosol] + H+ [cytosol] + Phosphate [cytosol] + Phosphatidylethanolamine (ditetradecanoyl, n-C14:0) [periplasm]

28. Phosphatidylethanolamine transport via ABC system (n-C16:1, periplasm)
   ATP [cytosol] + H2O [cytosol] + Phosphatidylethanolamine (dihexadec-9enoyl, n-C16:1) [cytosol] => ADP [cytosol] + H+ [cytosol] + Phosphate [cytosol] + Phosphatidylethanolamine (dihexadec-9enoyl, n-C16:1) [periplasm]

29. Phosphatidylethanolamine transport via ABC system (n-C18:1, periplasm)
   ATP [cytosol] + H2O [cytosol] + Phosphatidylethanolamine (dioctadec-11-enoyl, n-C18:1) [cytosol] => ADP [cytosol] + H+ [cytosol] + Phosphate [cytosol] + Phosphatidylethanolamine (dioctadec-11-enoyl, n-C18:1) [periplasm]

30. Phosphatidylglycerol transport via ABC system (n-C12:0, periplasm)
   ATP [cytosol] + H2O [cytosol] + Phosphatidylglycerol (didodecanoyl, n-C12:0) [cytosol] => ADP [cytosol] + H+ [cytosol] + Phosphate [cytosol] + Phosphatidylglycerol (didodecanoyl, n-C12:0) [periplasm]

31. Phosphatidylglycerol transport via ABC system (n-C16:0, periplasm)
   ATP [cytosol] + H2O [cytosol] + Phosphatidylglycerol (dihexadecanoyl, n-C16:0) [cytosol] => ADP [cytosol] + H+ [cytosol] + Phosphate [cytosol] + Phosphatidylglycerol (dihexadecanoyl, n-C16:0) [periplasm]

32. Phosphatidylglycerol transport via ABC system (n-C16:1, periplasm)
   ATP [cytosol] + H2O [cytosol] + Phosphatidylglycerol (dihexadec-9-enoyl, n-C16:1) [cytosol] => ADP [cytosol] + H+ [cytosol] + Phosphate [cytosol] + Phosphatidylglycerol (dihexadec-9-enoyl, n-C16:1) [periplasm]

33. Phosphatidylglycerol transport via ABC system (n-C18:0, periplasm)
   ATP [cytosol] + H2O [cytosol] + Phosphatidylglycerol (dioctadecanoyl, n-C18:0) [cytosol] => ADP [cytosol] + H+ [cytosol] + Phosphate [cytosol] + Phosphatidylglycerol (dioctadecanoyl, n-C18:0) [periplasm]

34. Phosphatidylglycerol transport via ABC system (n-C18:1, periplasm)
   ATP [cytosol] + H2O [cytosol] + Phosphatidylglycerol (dioctadec-11-enoyl, n-C18:1) [cytosol] => ADP [cytosol] + H+ [cytosol] + Phosphate [cytosol] + Phosphatidylglycerol (dioctadec-11-enoyl, n-C18:1) [periplasm]

35. Phosphatidylglycerophosphate transport via ABC system (n-C14:0, periplasm)
   ATP [cytosol] + H2O [cytosol] + Phosphatidylglycerophosphate (ditetradecanoyl, n-C14:0) [cytosol] => ADP [cytosol] + H+ [cytosol] + Phosphate [cytosol] + Phosphatidylglycerophosphate (ditetradecanoyl, n-C14:0) [periplasm]

36. Inorganic diphosphatase (one proton translocation) (periplasm), EC 3.6.1.1
   H2O [cytosol] + Diphosphate [cytosol] => 2 Phosphate [cytosol] + H+ [periplasm]
   Genes: WP_013176002.1

37. Na+/Propionate symporter (periplasm)
   Sodium [periplasm] + Propionate (n-C3:0) [periplasm] => Sodium [cytosol] + Propionate (n-C3:0) [cytosol]

38. Putrescine transport via ABC system (periplasm), EC 3.6.3.31
   ATP [cytosol] + H2O [cytosol] + Putrescine [periplasm] => ADP [cytosol] + H+ [cytosol] + Phosphate [cytosol] + Putrescine [cytosol]
   Genes: WP_013176266.1

39. UHBZ1t LPAREN pp RPAREN
   H+ [periplasm] + 4-Hydroxybenzoate [periplasm] <=> 4-Hydroxybenzoate [cytosol] + H+ [cytosol]
   Genes: WP_013176231.1

40. Arsenate reversible transport via symport (periplasm)
   H+ [periplasm] + Arsenate [periplasm] <=> Arsenate [cytosol] + H+ [cytosol]
   Genes: WP_013174868.1

41. Arsenate transporter via sodium antiport (periplasm)
   Arsenate [cytosol] + Sodium [periplasm] => Sodium [cytosol] + Arsenate [periplasm]
   Genes: WP_013176333.1

Subsystem: Transport, Inner Membrane